L-lysine biosynthesis via AAA pathway in Streptomyces olivoverticillatus

Class: Amino-acid biosynthesis. Proteins placed by automatic annotation (unreviewed entries).

Sub-pathway: L-lysine from L-alpha-aminoadipate (fungal route)
Step 3 of 3: saccharopine dehydrogenase (NAD(+), L-lysine-forming) (EC 1.5.1.7). Genes: FHS39_003241 (A0A7W7LQ40)
  L-saccharopine + NAD(+) + H2O = L-lysine + 2-oxoglutarate + NADH + H(+) [RHEA:12440]
